GMP biosynthesis in Gracilibacillus kekensis

Class: Purine metabolism. Proteins placed by automatic annotation (unreviewed entries).

Sub-pathway: GMP from XMP (L-Gln route)
Step 1 of 1: GMP synthase (glutamine-hydrolyzing) (EC 6.3.5.2). Genes: guaA (SAMN05216179_2891, A0A1M7Q8L3)
  XMP + L-glutamine + ATP + H2O = GMP + L-glutamate + AMP + diphosphate + 2 H(+) [RHEA:11680]
